EMBL GEMs Auraticoccus monumenti MON 2 2: Mannan Metabolism
Organism: Auraticoccus monumenti MON 2 2
3 reactions and 1 gene.
The model file names no subsystems; reactions are grouped by the subsystem or pathway that their identifiers have in BiGG, VMH, KEGG or MetaCyc, so a group may be only a fragment of its pathway.

- H2O + Mannotetraose → D-Mannose + Mannotriose (beta-1,4) in the cytosol. Mannase, encoded by WP_090590307.1.
- H2O + Mannotriose (beta-1,4) → D-Mannose + Mannobiose (beta-1,4) in the cytosol. Mannase, encoded by WP_090590307.1.
- H2O + Mannobiose (beta-1,4) → 2 D-Mannose in the cytosol. Mannase, encoded by WP_090590307.1.